N-acetylneuraminate degradation in Geodermatophilus obscurus

Class: Amino-sugar metabolism. Proteins placed by automatic annotation (unreviewed entries).

Sub-pathway: D-fructose 6-phosphate from N-acetylneuraminate
Step 5 of 5: glucosamine-6-phosphate deaminase (EC 3.5.99.6). Genes: nagB (SAMN05660359_01347, A0A1I5EDK2)
  alpha-D-glucosamine 6-phosphate + H2O = beta-D-fructose 6-phosphate + NH4(+) [RHEA:12172]
